Organism: Brassica oleracea
Source: PlantRegMap (part 6 of 9)

Genes with the motif in their promoter, continued:
LOC106331093 LOC106295263 LOC106311690 LOC106318758 LOC106294903 LOC106344275 LOC106343579 LOC106295457 LOC106311073 LOC106323883 LOC106311961 LOC106317318 LOC106328215 LOC106302764 LOC106342972 LOC106305877 LOC106316387 LOC106293641 LOC106333145 LOC106309807 LOC106324230 LOC106342698 LOC106304817 LOC106307859 LOC106324641
LOC106299982 LOC106293927 LOC106336421 LOC106334557 LOC106301344 LOC106340915 LOC106331949 LOC106309200 LOC106309578 LOC106301781 LOC106306881 LOC106306027 LOC106334963 LOC106336567 LOC106292447 LOC106337666 LOC106341849 LOC106328622 LOC106295839 LOC106312916 LOC106344092 LOC106315841 LOC106343666 LOC106333531 LOC106298326
LOC106298837 LOC106318564 LOC106302152 LOC106342726 LOC106327707 LOC106338120 LOC106343069 LOC106331521 LOC106343028 LOC106318047 LOC106332454 LOC106325059 LOC106307933 LOC106326642 LOC106298596 LOC106343734 LOC106332079 LOC106300170 LOC106308980 LOC106337256 LOC106305169 LOC106344101 LOC106343703 LOC106298279 LOC106294113
LOC106331917 LOC106326027 LOC106296768 LOC106326352 LOC106321182 LOC106318849 LOC106324431 LOC106322542 LOC106310628 LOC106302692 LOC106343937 LOC106328356 LOC106312803 LOC106318638 LOC106298464 LOC106323041 LOC106302817 LOC106294133 LOC106307208 LOC106313347 LOC106301158 LOC106326186 LOC106300819 LOC106308026 LOC106295670
LOC106327611 LOC106328962 LOC106341642 LOC106316180 LOC106297061 LOC106342722 LOC106343396 LOC106342797 LOC106304165 LOC106307466 LOC106313358 LOC106306629 LOC106301184 LOC106326799 LOC106344172 LOC106310151 LOC106339930 LOC106310959 LOC106295366 LOC106301015 LOC106307459 LOC106324446 LOC106319683 LOC106329348 LOC106307981
LOC106296422 LOC106313788 LOC106315499 LOC106325061 LOC106339926 LOC106317230 LOC106334612 LOC106300152 LOC106344716 LOC106328171 LOC106297456 LOC106329347 LOC106329267 LOC106336529 LOC106324260 LOC106323902 LOC106322971 LOC106323475 LOC106325418 LOC106307908 LOC106329607 LOC106313106 LOC106294703 LOC106321670 LOC106305517
LOC106295723 LOC106298327 LOC106344771 LOC106305325 LOC106304892 LOC106339931 LOC106299242 TRNAD-GUC LOC106319561 LOC106323463 LOC106315813 LOC106299380 LOC106293513 LOC106319094 LOC106334569 LOC106296860 rps12 LOC106294329 LOC106315389 LOC106292757 LOC106295141 LOC106318497 LOC106330397 LOC106332854 LOC106343041
LOC106335002 LOC106336442 LOC106319573 LOC106296265 LOC106304548 LOC106331389 LOC106334504 LOC106334492 LOC106332913 LOC106316756 LOC106327507 LOC106327950 LOC106301974 LOC106343426 LOC106336096 LOC106299235 LOC106306557 LOC106331426 LOC106305011 LOC106306718 LOC106310270 LOC106312489 LOC106328131 LOC106331809 LOC106303358
LOC106327980 LOC106312414 LOC106335522 LOC106333053 LOC106325932 LOC106342771 LOC106307673 LOC106298307 LOC106327309 LOC106335351 LOC106311193 LOC106296395 LOC106342348 LOC106318051 LOC106305068 LOC106306236 LOC106333231 LOC106294757 LOC106335007 LOC106298922 LOC106340370 LOC106308802 LOC106293592 LOC106333678 TRNAS-UGA
LOC106334274 LOC106332186 LOC106340816 LOC106339352 LOC106328303 LOC106306853 LOC106302088 LOC106340759 LOC106333291 LOC106307619 LOC106316675 LOC106296168 LOC106334654 LOC106296685 LOC106308611 LOC106313398 LOC106339933 LOC106343800 LOC106325967 LOC106345113 LOC106326370 LOC106319306 LOC106301458 LOC106311523 LOC106296316
LOC106305060 LOC106339484 LOC106339209 LOC106326982 LOC106313184 LOC106308360 LOC106297698 LOC106293064 LOC106308892 LOC106341868 LOC106320573 LOC106300409 LOC106318985 LOC106300635 LOC106295402 LOC106325234 LOC106312280 LOC106335641 LOC106328325 LOC106328293 LOC106329065 LOC106304080 LOC106299045 LOC106300884 LOC106338095
LOC106305999 LOC106314606 LOC106320592 LOC106306069 LOC106309403 LOC106294273 LOC106312055 LOC106334281 LOC106315543 LOC106312439 LOC106298099 LOC106298907 LOC106333432 LOC106311248 LOC106340934 LOC106341687 LOC106295099 LOC106338755 LOC106342587 LOC106319274 LOC106310365 LOC106304384 LOC106304309 LOC106328567 LOC106293464
LOC106325384 LOC106313166 LOC106311579 LOC106308866 LOC106293619 LOC106296134 LOC106302871 LOC106312651 LOC106299911 LOC106343811 LOC106300438 LOC106337795 LOC106319326 LOC106301908 LOC106316291 LOC106301251 LOC106316729 LOC106342841 LOC106325350 LOC106306020 LOC106310493 LOC106304864 LOC106327287 LOC106327474 LOC106332627
LOC106301958 LOC106292799 LOC106309364 LOC106338902 LOC106342329 LOC106342812 LOC106304071 LOC106325271 LOC106331314 LOC106335143 LOC106310456 LOC106328090 LOC106295111 LOC106317882 LOC106323858 LOC106333435 LOC106319547 LOC106320844 LOC106333548 LOC106331971 LOC106313835 LOC106333078 LOC106332969 LOC106311145 LOC106341629
LOC106295136 LOC106298208 LOC106298619 LOC106325135 LOC106292642 LOC106309582 LOC106295308 LOC106306928 LOC106295358 LOC106312120 LOC106322337 LOC106304538 LOC106330619 LOC106332957 LOC106302835 LOC106332427 LOC106325240 LOC106320661 LOC106307229 LOC106303036 LOC106313802 LOC106320800 LOC106297432 LOC106334140 LOC106319515
LOC106308967 LOC106320659 LOC106326515 LOC106306153 LOC106294062 LOC106344078 LOC106306672 LOC106330699 LOC106317234 LOC106295853 LOC106334906 LOC106298444 LOC106317816 LOC106327494 LOC106341790 LOC106332864 LOC106341196 LOC106308970 LOC106335628 LOC106304647 LOC106340521 LOC106319043 LOC106330334 LOC106318211 LOC106338542
LOC106342857 LOC106314747 LOC106318180 LOC106336355 LOC106340633 LOC106333708 LOC106293963 LOC106339895 LOC106296494 LOC106341922 LOC106305442 LOC106294805 LOC106293302 LOC106340304 LOC106342965 LOC106301293 LOC106307884 LOC106319219 LOC106342119 LOC106309682 LOC106310124 LOC106316574 LOC106340698 LOC106341899 LOC106316074
LOC106342085 LOC106337291 LOC106331829 LOC106322919 LOC106319753 LOC106308254 LOC106318316 LOC106322872 LOC106295040 LOC106339386 LOC106301635 LOC106314414 LOC106315854 LOC106332377 LOC106344024 LOC106319502 LOC106315759 LOC106306973 LOC106322691 LOC106313635 LOC106343422 LOC106318398 LOC106314291 LOC106327215 LOC106308409
LOC106328136 LOC106337889 LOC106321540 LOC106335475 LOC106307338 LOC106334480 LOC106308193 LOC106329392 LOC106328268 LOC106311633 LOC106323943 LOC106305763 LOC106307133 LOC106334225 LOC106339140 LOC106296929 LOC106342881 LOC106317078 LOC106301331 LOC106313118 LOC106296717 LOC106309266 LOC106313014 LOC106305191 LOC106307054
LOC106343880 LOC106293517 LOC106305189 LOC106328728 LOC106308275 LOC106292472 LOC106343791 LOC106316073 LOC106306921 LOC106294306 LOC106311942 LOC106317805 LOC106334912 LOC106336979 LOC106299418 LOC106325226 LOC106308202 LOC106320145 LOC106296088 LOC106301628 LOC106294752 LOC106343000 LOC106324619 LOC106295701 LOC106340955
LOC106338653 LOC106343127 LOC106315790 LOC106329824 LOC106292385 LOC106313407 LOC106325003 LOC106321159 LOC106300456 LOC106310219 LOC106294938 LOC106334506 LOC106344276 LOC106308958 LOC106341777 LOC106339151 LOC106316517 LOC106312316 LOC106322564 LOC106304337 LOC106292182 LOC106325297 LOC106319468 LOC106315954 LOC106324909
LOC106325574 LOC106321890 LOC106313263 LOC106332360 LOC106307922 LOC106340690 LOC106332558 LOC106335789 LOC106297664 LOC106315144 LOC106300479 LOC106344903 LOC106315117 LOC106311597 LOC106336744 LOC106321068 LOC106342669 LOC106342756 LOC106310257 LOC106309340 LOC106296046 LOC106325243 LOC106340749 LOC106330010 LOC106319748
LOC106317580 LOC106314969 LOC106315859 LOC106301056 LOC106313307 LOC106329631 LOC106328898 LOC106332916 LOC106339673 LOC106298808 LOC106311795 LOC106328506 LOC106339120 LOC106344969 LOC106335885 LOC106320245 LOC106321503 LOC106343637 LOC106327793 LOC106315570 LOC106300628 LOC106327738 LOC106337596 LOC106332633 LOC106323707
LOC106302021 LOC106301556 LOC106300806 LOC106329086 LOC106296020 LOC106336876 LOC106296695 LOC106336183 LOC106300216 LOC106313795 LOC106293588 LOC106310017 LOC106344014 LOC106294623 LOC106327958 LOC106315982 LOC106293367 LOC106340804 LOC106320149 LOC106294824 LOC106313308 LOC106319565 LOC106342277 LOC106319358 LOC106328216
LOC106342690 LOC106344301 LOC106343934 LOC106334859 LOC106311518 LOC106319028 LOC106342658 LOC106295235 LOC106309909 LOC106315237 LOC106320015 LOC106300219 LOC106306830 LOC106326518 LOC106326362 LOC106328842 LOC106332145 LOC106312720 LOC106328013 LOC106336303 LOC106337663 LOC106306693 LOC106327909 LOC106310780 LOC106315221
LOC106322146 LOC106316300 LOC106331170 LOC106342229 LOC106330433 LOC106299035 LOC106337498 LOC106303512 LOC106304541 LOC106313773 LOC106322623 LOC106298945 LOC106333894 LOC106323884 LOC106306649 LOC106313582 LOC106343197 LOC106314074 LOC106324850 LOC106323675 LOC106301271 LOC106328594 LOC106322254 LOC106327017 LOC106318282
LOC106300246 LOC106320453 LOC106323560 LOC106300396 LOC106342929 LOC106335455 LOC106330364 LOC106321546 LOC106326354 LOC106320514 LOC106323572 LOC106298730 LOC106314411 LOC106335810 LOC106292464 LOC106297317 LOC106324407 LOC106330201 LOC106295971 LOC106313451 LOC106306519 LOC106301189 LOC106313018 LOC106316254 LOC106331370
LOC106309051 LOC106312076 LOC106302667 LOC106308498 LOC106340113 LOC106327696 LOC106304508 LOC106337222 LOC106344932 LOC106337062 LOC106309484 LOC106337339 LOC106302499 LOC106338946 LOC106322697 LOC106339782 LOC106297995 LOC106341294 LOC106335445 LOC106327421 LOC106326627 LOC106306906 LOC106330419 LOC106331666 LOC106322213
LOC106325820 LOC106339558 LOC106325500 LOC106292872 LOC106314092 LOC106313072 LOC106326620 LOC106344105 LOC106311244 LOC106308173 LOC106310879 LOC106306108 LOC106296636 LOC106339227 LOC106310105 LOC106306227 LOC106337234 LOC106324341 LOC106343850 LOC106292297 LOC106341829 LOC106341033 LOC106319182 LOC106317834 LOC106301102
LOC106332610 LOC106313285 LOC106344830 LOC106338717 LOC106297321 LOC106326953 LOC106325370 LOC106336292 LOC106331500 LOC106307411 LOC106293321 LOC106321625 LOC106324859 LOC106307912 LOC106323625 LOC106313705 LOC106316885 LOC106335195 LOC106326432 LOC106344513 LOC106307259 LOC106313887 LOC106299992 LOC106325594 LOC106311742
LOC106324505 LOC106342208 LOC106340963 LOC106342084 LOC106322790 LOC106320423 LOC106308315 LOC106342232 LOC106331950 LOC106294697 LOC106304074 LOC106344025 LOC106336029 LOC106340700 LOC106300663 LOC106293468 LOC106312274 LOC106328159 LOC106312693 LOC106319022 LOC106326058 LOC106306850 LOC106344775 LOC106296169 LOC106327439
LOC106336206 LOC106325235 LOC106334512 LOC106328574 LOC106295817 LOC106305412 LOC106315603 LOC106294347 LOC106342170 LOC106318908 LOC106296977 LOC106303814 LOC106309175 LOC106295184 LOC106304717 LOC106316947 LOC106324966 LOC106328958 LOC106303468 LOC106323953 LOC106343285 LOC106340180 LOC106306911 LOC106342695 LOC106319383
LOC106295698 LOC106315484 LOC106339102 LOC106296163 LOC106300781 LOC106310665 LOC106332017 LOC106332119 LOC106301300 LOC106296335 LOC106301324 LOC106302242 LOC106319377 LOC106318960 LOC106309395 LOC106334858 LOC106327425 LOC106342945 LOC106321328 LOC106320318 LOC106315838 LOC106302175 LOC106315625 LOC106322717 LOC106318982
LOC106304943 LOC106312495 LOC106343373 LOC106309676 LOC106336234 LOC106325510 LOC106336344 LOC106336925 LOC106298417 LOC106305001 LOC106332526 LOC106326634 LOC106327041 LOC106310960 LOC106294392 LOC106308788 LOC106319166 LOC106294742 LOC106340597 LOC106299973 LOC106308291 LOC106305220 LOC106309733 LOC106306378 LOC106339980
LOC106317869 LOC106344492 LOC106327338 LOC106319340 LOC106314145 LOC106294345 LOC106309903 LOC106343460 LOC106342297 LOC106333510 LOC106316580 LOC106306650 LOC106301411 LOC106319165 LOC106326996 LOC106310514 LOC106326351 LOC106292973 LOC106295066 LOC106309458 LOC106315826 LOC106312630 LOC106311171 LOC106310654 LOC106297363
LOC106328248 LOC106299621 LOC106332185 LOC106299252 LOC106327558 LOC106324852 LOC106324802 LOC106328720 LOC106326721 LOC106329922 LOC106313330 LOC106295623 LOC106335993 LOC106308163 LOC106325974 LOC106306449 LOC106341826 LOC106319686 LOC106330289 LOC106318165 LOC106296485 LOC106329932 TRNAV-AAC LOC106309672 LOC106336799
LOC106294447 LOC106301144 LOC106323856 LOC106313280 LOC106318083 LOC106319397 LOC106337475 LOC106298186 LOC106292750 LOC106344119 LOC106300078 LOC106300050 LOC106295521 LOC106342893 LOC106295842 LOC106295792 LOC106295664 LOC106306364 LOC106320587 LOC106316460 LOC106295790 LOC106332057 LOC106322755 LOC106313000 LOC106297484
LOC106329325 LOC106309976 LOC106338109 LOC106312707 LOC106298768 LOC106334391 LOC106311647 LOC106301073 LOC106305957 LOC106295951 LOC106342974 LOC106335705 LOC106299150 LOC106342960 LOC106302934 LOC106311254 LOC106305600 LOC106303006 LOC106312751 LOC106311981 LOC106337330 LOC106309281 LOC106300354 LOC106304352 LOC106325743
LOC106339092 LOC106316139 LOC106329380 LOC106325086 LOC106334216 LOC106337607 LOC106316679 LOC106320255 LOC106314995 LOC106321485 LOC106318052 LOC106338703 LOC106325013 LOC106314129 LOC106306857 LOC106302804 LOC106327318 LOC106295721 LOC106337442 LOC106319130 LOC106306527 LOC106307250 LOC106301696 LOC106306515 LOC106303726
LOC106329053 LOC106300809 LOC106341755 LOC106296323 LOC106313870 LOC106294626 LOC106331729 LOC106335873 LOC106344637 LOC106294282 LOC106327404 LOC106321467 LOC106337673 LOC106301145 LOC106304733 LOC106301330 LOC106331034 LOC106299955 LOC106338969 LOC106345112 LOC106310159 LOC106327083 LOC106330422 LOC106315660 LOC106329020
LOC106295985 LOC106317304 LOC106323191 LOC106318549 LOC106294677 LOC106342384 LOC106342002 LOC106335035 LOC106334952 LOC106327078 LOC106304238 LOC106336975 LOC106329194 LOC106297467 LOC106330873 LOC106342897 LOC106329222 LOC106343658 LOC106297328 LOC106326128 LOC106333703 LOC106303749 LOC106305538 LOC106321293 LOC106309330
LOC106319232 LOC106295496 LOC106298310 LOC106337978 TRNAT-UGU LOC106344332 LOC106341560 LOC106319240 LOC106292219 LOC106306316 LOC106318886 LOC106340223 LOC106325731 LOC106312472 LOC106345008 LOC106309006 LOC106342476 LOC106310490 LOC106329315 LOC106324660 LOC106343954 LOC106304757 LOC106342683 LOC106315789 LOC106310956
LOC106320528 LOC106300805 LOC106294672 LOC106313336 LOC106322783 LOC106294765 LOC106335813 LOC106295360 LOC106293984 LOC106314596 LOC106305892 LOC106305887 LOC106337085 LOC106306253 LOC106336077 LOC106311383 LOC106298447 LOC106342333 LOC106314962 LOC106295508 LOC106316375 LOC106336197 LOC106318882 LOC106307261 LOC106298170
LOC106298505 LOC106305622 LOC106309525 LOC106293743 TRNAN-GUU LOC106331913 LOC106339590 LOC106313186 LOC106306321 LOC106328251 LOC106292387 LOC106312743 LOC106325085 LOC106301657 LOC106334757 LOC106337628 LOC106313864 LOC106328572 LOC106343689 LOC106332998 LOC106320909 LOC106335254 LOC106305970 LOC106293142 LOC106344036
LOC106331302 LOC106326005 LOC106336640 LOC106308364 LOC106326353 LOC106302703 LOC106309285 LOC106317921 LOC106336601 LOC106296185 LOC106342104 LOC106299194 LOC106335866 LOC106318153 LOC106314032 LOC106343278 LOC106327609 LOC106295895 LOC106335578 LOC106321420 LOC106299251 LOC106341493 LOC106293083 LOC106303264 LOC106322762
LOC106309876 LOC106342770 LOC106307251 LOC106308137 LOC106341595 LOC106342449 LOC106337909 LOC106316366 LOC106318356 LOC106296644 LOC106306441 LOC106333529 LOC106303573 LOC106329965 LOC106329811 LOC106335598 LOC106334026 LOC106343754 LOC106332900 LOC106310505 LOC106307891 LOC106335300 LOC106320029 LOC106308022 LOC106332307
LOC106338396 LOC106339302 LOC106331579 LOC106311800 LOC106323692 LOC106292590 LOC106306041 LOC106321313 LOC106293538 LOC106328660 LOC106295558 LOC106306960 LOC106301241 LOC106327012 LOC106300452 LOC106316164 LOC106319651 LOC106309257 LOC106324635 LOC106307698 LOC106313422 LOC106344381 LOC106342371 LOC106340904 LOC106311643
LOC106311270 LOC106301856 LOC106334915 LOC106305726 LOC106343582 LOC106328072 LOC106325335 LOC106294472 LOC106312732 LOC106316260 LOC106327828 LOC106313090 LOC106310439 LOC106330354 LOC106306934 LOC106341717 LOC106333303 LOC106318708 LOC106335119 LOC106323423 LOC106343972 LOC106310569 LOC106312383 LOC106293894 LOC106305158
LOC106342236 LOC106324750 LOC106311887 LOC106335098 LOC106335448 LOC106301662 LOC106313264 LOC106311620 LOC106305889 LOC106324465 LOC106304029 LOC106312131 LOC106316017 LOC106300053 LOC106306066 LOC106314577 LOC106292787 LOC106304047 LOC106298769 LOC106304778 LOC106325189 LOC106304376 LOC106313562 LOC106317463 LOC106310061
LOC106314370 LOC106343048 LOC106332611 LOC106328012 LOC106303651 LOC106308322 LOC106332607 LOC106337697 LOC106337044 LOC106317717 LOC106306828 LOC106325644 LOC106302191 LOC106306347 LOC106296631 LOC106321062 LOC106295974 LOC106293746 LOC106340967 LOC106340984 LOC106335619 LOC106326416 LOC106326581 LOC106319959 LOC106334411
LOC106292386 LOC106296162 LOC106301578 LOC106326797 LOC106322649 LOC106293575 LOC106327580 LOC106297577 LOC106300371 LOC106299304 LOC106334516 LOC106338061 LOC106337460 LOC106319433 LOC106312772 LOC106328956 LOC106301536 LOC106292536 LOC106339804 LOC106324763 LOC106300488 LOC106329653 LOC106321245 LOC106306841 LOC106307377
LOC106324832 LOC106335603 LOC106318975 LOC106316953 LOC106312664 LOC106318322 LOC106341009 LOC106317100 LOC106311794 LOC106316897 LOC106318229 LOC106337057 LOC106329449 LOC106297149 LOC106342933 LOC106294573 LOC106300989 LOC106309736 LOC106297269 LOC106336119 LOC106322757 LOC106328450 LOC106337691 LOC106301540 LOC106320593
LOC106298690 LOC106325987 LOC106325153 LOC106296406 LOC106339348 LOC106303506 LOC106294976 LOC106293650 LOC106307845 LOC106330323 LOC106304547 LOC106302063 LOC106332316 LOC106325822 LOC106309604 LOC106329197 LOC106294965 LOC106327361 LOC106306999 LOC106313216 LOC106296138 LOC106323435 LOC106306787 LOC106331925 LOC106331796
LOC106296538 LOC106345084 LOC106343659 LOC106312271 LOC106325257 LOC106311982 LOC106322685 LOC106314937 LOC106296968 LOC106326834 LOC106320980 LOC106303021 LOC106304659 LOC106328091 LOC106332376 LOC106307485 LOC106294654 LOC106315139 TRNAG-UCC LOC106336983 LOC106317482 TRNAI-AAU LOC106325734 LOC106315739 LOC106298439
LOC106342604 LOC106325655 LOC106331185 LOC106319070 LOC106305868 LOC106336757 LOC106332472 LOC106336205 LOC106307707 LOC106306332 LOC106297824 LOC106312946 LOC106341880 LOC106311228 LOC106300616 LOC106301636 LOC106336939 LOC106333712 LOC106296220 LOC106311017 LOC106342978 LOC106342527 LOC106321426 LOC106335148 LOC106319646
LOC106301198 LOC106292760 LOC106335540 LOC106324428 LOC106310638 LOC106305880 TRNAG-CCC LOC106305009 LOC106321951 LOC106343419 LOC106337412 LOC106305194 LOC106344012 LOC106339300 LOC106329119 LOC106323185 LOC106292741 LOC106313568 LOC106316950 LOC106328235 LOC106335321 LOC106298826 LOC106297325 LOC106296170 LOC106326965
LOC106312877 LOC106307446 LOC106322771 LOC106294271 LOC106329481 LOC106312683 LOC106313642 LOC106324959 LOC106336018 LOC106335250 LOC106316268 LOC106306815 LOC106294208 LOC106319885 LOC106331001 LOC106325612 LOC106341822 LOC106294314 LOC106301375 LOC106313057 LOC106312486 LOC106318464 LOC106295592 LOC106315521 LOC106339872
LOC106311046 LOC106313110 LOC106315578 LOC106316727 LOC106297025 LOC106305254 LOC106330125 LOC106340575 LOC106295097 LOC106344978 LOC106329091 LOC106315391 LOC106334555 LOC106312042 LOC106316397 LOC106302131 LOC106327371 LOC106320582 LOC106292325 LOC106341258 LOC106337370 LOC106326385 LOC106305162 LOC106327039 LOC106294014
LOC106343099 LOC106325881 LOC106294455 LOC106311840 LOC106344456 LOC106300699 LOC106305749 LOC106301429 LOC106312731 LOC106308214 LOC106331010 LOC106343413 LOC106328315 LOC106300842 LOC106310437 LOC106296945 LOC106296310 LOC106340102 LOC106310086 LOC106323398 LOC106293922 LOC106343827 LOC106340619 LOC106300480 LOC106293359
LOC106324247 LOC106340852 LOC106315080 LOC106334450 LOC106306420 LOC106306892 LOC106297522 LOC106321655 LOC106321168 LOC106318025 LOC106324615 LOC106326080 LOC106332283 LOC106314187 LOC106298651 LOC106310719 LOC106296343 LOC106294497 LOC106334469 LOC106343847 LOC106299190 LOC106331771 LOC106333056 LOC106293113 LOC106342925
LOC106324787 LOC106330045 LOC106339492 LOC106327230 LOC106307569 LOC106333276 LOC106328733 LOC106315884 LOC106293176 LOC106302326 LOC106312241 LOC106336685 LOC106309667 LOC106314014 LOC106313487 LOC106337316 LOC106333028 LOC106298478 LOC106327395 LOC106313145 LOC106319269 LOC106311845 LOC106310990 LOC106295492 LOC106335215
LOC106310202 LOC106304952 LOC106330115 LOC106335825 LOC106312792 LOC106295924 LOC106321096 LOC106325027 LOC106306080 LOC106325400 LOC106334663 LOC106338563 LOC106343046 LOC106342829 LOC106329448 LOC106333274 LOC106313299 LOC106320305 LOC106302864 LOC106296065 LOC106326179 LOC106340459 LOC106300039 LOC106310863 LOC106305151
LOC106307968 LOC106343860 LOC106324287 LOC106327796 LOC106308615 LOC106297078 LOC106329610 LOC106330187 LOC106317335 LOC106300832 LOC106315605 LOC106312933 LOC106343043 LOC106337510 LOC106340776 LOC106298740 LOC106301394 LOC106322770 LOC106345036 LOC106334844 LOC106299916 LOC106341742 LOC106344252 LOC106343171 LOC106341273
LOC106295416 LOC106299647 LOC106294409 LOC106311280 LOC106323014 LOC106295192 LOC106338469 LOC106326413 LOC106324376 LOC106306996 LOC106315776 LOC106339973 LOC106335985 LOC106332663 LOC106312779 LOC106334818 LOC106324726 LOC106332187 LOC106303698 LOC106324179 LOC106295928 LOC106331053 LOC106313746 LOC106327782 LOC106300908
LOC106318034 LOC106339345 LOC106294888 LOC106319286 LOC106311806 LOC106326821 LOC106312291 LOC106299334 LOC106297010 LOC106336638 LOC106320079 LOC106300584 LOC106295586 LOC106294402 LOC106297638 LOC106328640 LOC106322240 LOC106337826 LOC106293325 LOC106305958 LOC106334007 LOC106318846 LOC106334465 LOC106296340 LOC106333803
LOC106337952 LOC106340708 LOC106315706 LOC106294446 LOC106296120 LOC106306343 LOC106303720 LOC106298600 LOC106299364 LOC106314050 LOC106299905 LOC106329560 LOC106334784 LOC106319675 LOC106338248 LOC106298951 LOC106338309 LOC106311123 LOC106329161 LOC106293820 LOC106307463 LOC106301419 LOC106336752 LOC106322930 LOC106343718
LOC106299975 LOC106301400 LOC106295860 LOC106292237 LOC106299330 LOC106323325 LOC106344469 LOC106309334 LOC106318476 LOC106343408 LOC106298441 LOC106328766 LOC106328100 LOC106303982 LOC106334248 LOC106334696 LOC106340108 LOC106306287 LOC106327276 LOC106313128 LOC106317211 LOC106341416 LOC106325869 LOC106307806 LOC106297409
LOC106292253 LOC106293426 LOC106310593 LOC106301397 LOC106294199 LOC106330159 LOC106335088 LOC106318053 LOC106340023 LOC106343191 LOC106312253 LOC106320636 LOC106333776 LOC106313685 LOC106328630 LOC106316272 LOC106313926 LOC106335702 LOC106300466 LOC106327698 LOC106295547 LOC106329433 LOC106313401 LOC106337297 LOC106313578
LOC106312596 LOC106327997 LOC106299205 LOC106324766 LOC106310394 LOC106325026 LOC106309589 LOC106306691 LOC106332877 trnN LOC106317925 LOC106324971 LOC106313142 LOC106314471 LOC106334966 LOC106327052 LOC106340000 LOC106296504 LOC106331810 LOC106307473 TRNAR-CCG LOC106295069 LOC106324136 LOC106309678 LOC106326481
LOC106311498 LOC106300561 LOC106330193 LOC106325624 LOC106300517 LOC106337030 LOC106329038 LOC106323125 LOC106319566 LOC106324122 LOC106333954 LOC106317543 LOC106295598 LOC106308427 LOC106308591 LOC106328495 LOC106320437 LOC106341900 LOC106337224 LOC106326267 LOC106330998 LOC106312954 LOC106302111 LOC106339269 LOC106307980
LOC106305300 LOC106300190 LOC106337877 LOC106324761 LOC106317107 LOC106343570 LOC106334855 LOC106327979 LOC106299054 LOC106312546 LOC106295249 LOC106312624 LOC106309283 LOC106324208 LOC106337252 LOC106315613 LOC106338832 LOC106344549 LOC106318482 LOC106338932 LOC106320545 LOC106342366 LOC106332955 LOC106307163 LOC106342296
LOC106298616 LOC106313729 LOC106331139 LOC106300427 LOC106330234 LOC106312372 LOC106342863 LOC106296096 LOC106300891 LOC106342826 LOC106293252 LOC106306014 LOC106341385 LOC106334939 LOC106326394 LOC106326068 LOC106309227 LOC106329736 LOC106296712 LOC106313783 LOC106319715 LOC106341879 LOC106315380 LOC106344432 LOC106333555
LOC106336568 LOC106340951 LOC106319183 LOC106327379 LOC106294323 LOC106312953 LOC106320823 LOC106295388 LOC106294094 LOC106326130 LOC106302765 LOC106330196 LOC106305415 LOC106324404 LOC106331564 LOC106306023 LOC106329821 LOC106298221 LOC106319124 LOC106331958 LOC106327152 LOC106341352 LOC106335710 LOC106317529 LOC106330272
LOC106334475 LOC106342783 LOC106298139 LOC106311926 LOC106314172 LOC106324148 LOC106332310 LOC106342280 LOC106330596 LOC106323829 LOC106310757 LOC106319129 LOC106333285 LOC106301270 LOC106292577 LOC106308113 LOC106321364 LOC106299322 LOC106294664 LOC106292833 LOC106301941 LOC106311070 LOC106296383 LOC106327130 LOC106343203
LOC106299246 LOC106342071 LOC106317032 LOC106320150 LOC106326246 LOC106301337 LOC106303254 LOC106344097 LOC106325543 LOC106307971 LOC106342572 LOC106305003 LOC106336941 LOC106301317 LOC106295967 LOC106338174 LOC106310428 LOC106305711 LOC106310126 LOC106293537 LOC106296942 LOC106302914 LOC106334706 LOC106308080 LOC106339555
LOC106298796 LOC106311491 LOC106334501 LOC106315403 LOC106300994 LOC106333496 LOC106334729 LOC106323787 LOC106293297 LOC106309329 LOC106336126 LOC106297422 LOC106292611 LOC106304609 LOC106319431 LOC106340367 LOC106314095 LOC106343484 LOC106293717 LOC106322826 LOC106294529 LOC106301016 LOC106336580 LOC106316225 LOC106312060
LOC106323916 LOC106300289 LOC106339957 LOC106331519 LOC106339977 LOC106313115 LOC106305529 LOC106325954 LOC106299230 LOC106340907 LOC106323370 LOC106294590 LOC106327834 LOC106302566 LOC106312775 LOC106303918 LOC106294619 LOC106316000 LOC106313765 LOC106343369 LOC106305101 LOC106327784 LOC106337756 LOC106296175 LOC106315307
LOC106340653 LOC106311858 LOC106333436 LOC106337980 LOC106343730 LOC106315271 LOC106298869 LOC106304191 LOC106331012 LOC106341128 LOC106332619 LOC106340663 LOC106315088 LOC106313968 LOC106326452 LOC106326694 LOC106342649 LOC106306258 LOC106308912 LOC106327284 LOC106295387 LOC106309062 LOC106306514 LOC106321795 LOC106334787
LOC106332306 LOC106315793 LOC106331105 LOC106319596 LOC106337285 LOC106343359 LOC106344356 LOC106317452 LOC106311952 LOC106333331 LOC106336201 LOC106327000 TRNAM-CAU LOC106305740 LOC106340061 LOC106341570 LOC106293684 LOC106333029 LOC106336413 LOC106334747 LOC106340968 LOC106330176 LOC106341445 LOC106305641 LOC106329351
LOC106343991 LOC106305006 LOC106320865 LOC106293162 LOC106343287 LOC106343014 LOC106311768 LOC106313976 LOC106309831 LOC106321878 LOC106297394 LOC106317310 LOC106306104 LOC106310732 LOC106312331 LOC106319244 LOC106312229 LOC106300633 LOC106303666 LOC106293007 LOC106319012 LOC106303047 LOC106307315 LOC106295114 LOC106318533
LOC106310388 LOC106343505 LOC106318530 LOC106316492 LOC106305630 LOC106320824 LOC106331566 LOC106331694 LOC106293370 LOC106309563 LOC106331304 LOC106325754 LOC106322846 LOC106296121 LOC106303708 LOC106332624 LOC106317093 LOC106307548 LOC106328605 LOC106299988 LOC106306111 LOC106322690 LOC106336896 LOC106308069 LOC106300860

Regulon: LOC106316671 targets
